Citrate cycle (TCA cycle) - Aeromonas bestiarum
KEGG pathway abes00020
Organism: Aeromonas bestiarum (Prokaryotes > Bacteria > other Gammaproteobacteria > Aeromonas)
Projected from a reference pathway through KEGG orthologs, so not all of it need apply to this organism.
Class: Metabolism > Carbohydrate metabolism

[Citrate cycle (TCA cycle, Krebs cycle) (module M00009, complete in this genome)]
1) Acetyl-CoA + Oxaloacetate <=> Citrate. Citrate + CoA <=> Acetyl-CoA + H2O + Oxaloacetate (R00351, EC 2.3.3.1). Catalysed by citrate synthase: IU367_09480.
2) Citrate <=> Isocitrate. Citrate <=> cis-Aconitate + H2O (R01325, EC 4.2.1.3). Catalysed by aconitate hydratase 2 / 2-methylisocitrate dehydratase: acnB (IU367_19470). Then: Isocitrate <=> cis-Aconitate + H2O (R01900, EC 4.2.1.3). Catalysed by aconitate hydratase 2 / 2-methylisocitrate dehydratase: acnB. Alternatively: Citrate <=> Isocitrate (R01324, EC 4.2.1.3). Catalysed by aconitate hydratase 2 / 2-methylisocitrate dehydratase: acnB.
3) Isocitrate => 2-Oxoglutarate. Isocitrate + NADP+ <=> Oxalosuccinate + NADPH + H+ (R01899, EC 1.1.1.42). Catalysed by isocitrate dehydrogenase: icd (IU367_14730). Then: Oxalosuccinate <=> 2-Oxoglutarate + CO2 (R00268, EC 1.1.1.42). Catalysed by isocitrate dehydrogenase: icd. Alternatively: Isocitrate + NADP+ <=> 2-Oxoglutarate + CO2 + NADPH + H+ (R00267, EC 1.1.1.42). Catalysed by isocitrate dehydrogenase: icd. Alternatively: Isocitrate + NAD+ <=> 2-Oxoglutarate + CO2 + NADH + H+ (R00709, EC 1.1.1.41). Catalysed by isocitrate dehydrogenase (NAD+): IU367_16210.
4) 2-Oxoglutarate + Enzyme N6-(lipoyl)lysine => [Dihydrolipoyllysine-residue succinyltransferase] S-succinyldihydrolipoyllysine. 2-Oxoglutarate + Thiamin diphosphate <=> 3-Carboxy-1-hydroxypropyl-ThPP + CO2 (R00621, EC 1.2.4.2). Catalysed by 2-oxoglutarate dehydrogenase E1 component: sucA (IU367_09505). Then: 3-Carboxy-1-hydroxypropyl-ThPP + Enzyme N6-(lipoyl)lysine <=> [Dihydrolipoyllysine-residue succinyltransferase] S-succinyldihydrolipoyllysine + Thiamin diphosphate (R03316, EC 1.2.4.2). Catalysed by 2-oxoglutarate dehydrogenase E1 component: sucA. Alternatively: 2-Oxoglutarate + Enzyme N6-(lipoyl)lysine <=> [Dihydrolipoyllysine-residue succinyltransferase] S-succinyldihydrolipoyllysine + CO2 (R01700, EC 1.2.4.2). Catalysed by 2-oxoglutarate dehydrogenase E1 component: sucA.
5) [Dihydrolipoyllysine-residue succinyltransferase] S-succinyldihydrolipoyllysine <=> Succinyl-CoA + Enzyme N6-(dihydrolipoyl)lysine. Succinyl-CoA + Enzyme N6-(dihydrolipoyl)lysine <=> CoA + [Dihydrolipoyllysine-residue succinyltransferase] S-succinyldihydrolipoyllysine (R02570, EC 2.3.1.61). Catalysed by 2-oxoglutarate dehydrogenase E2 component (dihydrolipoamide succinyltransferase): odhB (IU367_09510).
6) Enzyme N6-(dihydrolipoyl)lysine <=> Enzyme N6-(lipoyl)lysine. Enzyme N6-(dihydrolipoyl)lysine + NAD+ <=> Enzyme N6-(lipoyl)lysine + NADH + H+ (R07618, EC 1.8.1.4). Catalysed by dihydrolipoyl dehydrogenase: lpdA (IU367_19500).
7) Succinyl-CoA <=> Succinate. ATP + Succinate + CoA <=> ADP + Orthophosphate + Succinyl-CoA (R00405, EC 6.2.1.5). Catalysed by succinyl-CoA synthetase alpha subunit: sucD (IU367_09520); succinyl-CoA synthetase beta subunit: sucC (IU367_09515).
8) Succinate <=> Fumarate. Quinone + Succinate <=> Hydroquinone + Fumarate (R02164, EC 1.3.5.1). Catalysed by succinate dehydrogenase flavoprotein subunit: sdhA (IU367_09495); succinate dehydrogenase iron-sulfur subunit: IU367_09500; succinate dehydrogenase cytochrome b subunit: sdhC (IU367_09485); succinate dehydrogenase membrane anchor subunit: sdhD (IU367_09490); succinate dehydrogenase flavoprotein subunit: frdA (IU367_05420); succinate dehydrogenase iron-sulfur subunit: IU367_05415; succinate dehydrogenase subunit C: IU367_05410; succinate dehydrogenase subunit D: frdD (IU367_05405).
9) Fumarate <=> (S)-Malate. (S)-Malate <=> Fumarate + H2O (R01082, EC 4.2.1.2). Catalysed by fumarate hydratase, class I: IU367_09835; fumarate hydratase, class II: fumC (IU367_04915).
10) (S)-Malate <=> Oxaloacetate. (S)-Malate + NAD+ <=> Oxaloacetate + NADH + H+ (R00342, EC 1.1.1.37). Catalysed by malate dehydrogenase: mdh (IU367_18440).

[Pyruvate oxidation, pyruvate => acetyl-CoA (module M00307, complete in this genome)]
1) Pyruvate + Thiamin diphosphate => 2-(alpha-Hydroxyethyl)thiamine diphosphate. Pyruvate + Thiamin diphosphate <=> 2-(alpha-Hydroxyethyl)thiamine diphosphate + CO2 (R00014, EC 1.2.4.1). Catalysed by pyruvate dehydrogenase E1 component: aceE (IU367_19510).
2) 2-(alpha-Hydroxyethyl)thiamine diphosphate + Enzyme N6-(lipoyl)lysine <=> [Dihydrolipoyllysine-residue acetyltransferase] S-acetyldihydrolipoyllysine + Thiamin diphosphate (R03270, EC 1.2.4.1). Catalysed by pyruvate dehydrogenase E1 component: aceE.
3) [Dihydrolipoyllysine-residue acetyltransferase] S-acetyldihydrolipoyllysine <=> Acetyl-CoA + Enzyme N6-(dihydrolipoyl)lysine. Acetyl-CoA + Enzyme N6-(dihydrolipoyl)lysine <=> CoA + [Dihydrolipoyllysine-residue acetyltransferase] S-acetyldihydrolipoyllysine (R02569, EC 2.3.1.12). Catalysed by pyruvate dehydrogenase E2 component (dihydrolipoyllysine-residue acetyltransferase): aceF (IU367_19505).
  Alternative to steps 1-3: Pyruvate => Acetyl-CoA. Pyruvate + CoA + NAD+ <=> Acetyl-CoA + CO2 + NADH + H+ (R00209, EC 1.2.1.104). Catalysed by pyruvate dehydrogenase E1 component: aceE; dihydrolipoyl dehydrogenase: lpdA; pyruvate dehydrogenase E2 component (dihydrolipoyllysine-residue acetyltransferase): aceF. Alternatively: 2 Reduced ferredoxin + Acetyl-CoA + CO2 + 2 H+ <=> 2 Oxidized ferredoxin + Pyruvate + CoA (R01196, EC 1.2.7.1). Catalysed by pyruvate-ferredoxin/flavodoxin oxidoreductase: nifJ (IU367_05605), nifJ (IU367_14485). Alternatively: Pyruvate + CoA + Oxidized flavodoxin <=> Acetyl-CoA + CO2 + Reduced flavodoxin (R10866, EC 1.2.8.1). Catalysed by pyruvate-ferredoxin/flavodoxin oxidoreductase: nifJ.
4) Enzyme N6-(dihydrolipoyl)lysine <=> Enzyme N6-(lipoyl)lysine. Reaction R07618 (lpdA), as in step 6 of module M00009.

[Further reactions]
  Oxaloacetate => Phosphoenolpyruvate. ATP + Oxaloacetate <=> ADP + Phosphoenolpyruvate + CO2 (R00341, EC 4.1.1.49). Catalysed by phosphoenolpyruvate carboxykinase (ATP): pckA (IU367_02485).

[Modules complete in this genome]
  Citrate cycle, first carbon oxidation, oxaloacetate => 2-oxoglutarate (M00010)
  Citrate cycle, second carbon oxidation, 2-oxoglutarate => oxaloacetate (M00011)
  Gluconeogenesis, oxaloacetate => fructose-6P (M00003)
  Citrate cycle (TCA cycle, Krebs cycle) (M00009)
  Pyruvate oxidation, pyruvate => acetyl-CoA (M00307)
  Methylcitrate cycle (M00982)
